L-kynurenine degradation in Didymodactylos carnosus

Class: Amino-acid degradation. Proteins placed by automatic annotation (unreviewed entries).

Sub-pathway: L-alanine and anthranilate from L-kynurenine
Step 1 of 1: kynureninase (EC 3.7.1.3). Genes: KYNU (GPM918_LOCUS14271, A0A814HL24)
  L-kynurenine + H2O = anthranilate + L-alanine + H(+) [RHEA:16813]
  3-hydroxy-L-kynurenine + H2O = 3-hydroxyanthranilate + L-alanine + H(+) [RHEA:25143]
Step 1 of 1: kynureninase (EC 3.7.1.3). Genes: KYNU (GPM918_LOCUS11223, A0A814D7Y7), KYNU (GPM918_LOCUS19118, A0A814PNM2)
  3-hydroxy-L-kynurenine + H2O = 3-hydroxyanthranilate + L-alanine + H(+) [RHEA:25143]
  L-kynurenine + H2O = anthranilate + L-alanine + H(+) [RHEA:16813]

Not placed at a step:
Other members. Genes: GPM918_LOCUS4760 (A0A813UFI5), GPM918_LOCUS29386 (A0A815EZQ0)
